Tetrahydrofolylpolyglutamate biosynthesis in Aspergillus taichungensis

Class: Cofactor biosynthesis. Proteins placed by automatic annotation (unreviewed entries).

Member: tetrahydrofolate synthase (EC 6.3.2.17). Genes: BDW42DRAFT_165734 (A0A2J5HZX7), BDW42DRAFT_192577 (A0A2J5I036)
  (6S)-5,6,7,8-tetrahydrofolyl-(gamma-L-Glu)(n) + L-glutamate + ATP = (6S)-5,6,7,8-tetrahydrofolyl-(gamma-L-Glu)(n+1) + ADP + phosphate + H(+) [RHEA:10580]
Member: dihydrofolate synthase (EC 6.3.2.12). Genes: BDW42DRAFT_180030 (A0A2J5HFW2)
  7,8-dihydropteroate + L-glutamate + ATP = 7,8-dihydrofolate + ADP + phosphate + H(+) [RHEA:23584]
